One subsystem of AGORA2 Bifidobacterium adolescentis ERR1022366, a genome-scale metabolic model of Bifidobacterium adolescentis ERR1022366, version 2.01: 20 reactions and 12 genes.

reaction | equation | compartment | EC | gene rule | PMID
4-amino-4-deoxychorismate synthase | chorismate + L-glutamine => 4-amino-4-deoxychorismate + L-glutamate | cytosol | 2.6.1.85 | ERR1022366.contigs.RAST.CDS.841 | -
4-aminobenzoate synthase | 4-amino-4-deoxychorismate => 4-Aminobenzoate + H+ + Pyruvate | cytosol | 4.1.3.38 | ERR1022366.contigs.RAST.CDS.882 | -
dihydropteroate synthase | 2-Amino-4-hydroxy-6-hydroxymethyl-7,8-dihydropteridine + 4-Aminobenzoate => Dihydropteroate + H2O | cytosol | 2.5.1.15 | ERR1022366.contigs.RAST.CDS.1236 | -
dihydrofolate synthase | ATP + Dihydropteroate + L-glutamate => ADP + 7,8-Dihydrofolate + H+ + phosphate | cytosol | 6.3.2.12 | ERR1022366.contigs.RAST.CDS.500 and ERR1022366.contigs.RAST.CDS.500 | -
dihydrofolate reductase | 7,8-Dihydrofolate + NADP+ <=> Folate + NADPH | cytosol | 1.5.1.3 | ERR1022366.contigs.RAST.CDS.1222 | -
Dihydrofolate Reductase | 7,8-Dihydrofolate + H+ + NADPH <=> NADP+ + 5,6,7,8-Tetrahydrofolate | cytosol | 1.5.1.3 | ERR1022366.contigs.RAST.CDS.1222 | -
TetrahydrofolateL-glutamate gamma-ligase (ADP-forming) | ATP + L-glutamate + 5,6,7,8-Tetrahydrofolate => ADP + H+ + phosphate + Tetrahydrofolyl-[Glu](2) | cytosol | 6.3.2.17 | ERR1022366.contigs.RAST.CDS.500 and ERR1022366.contigs.RAST.CDS.500 | -
Formate-Tetrahydrofolate Ligase | ATP + Formate + 5,6,7,8-Tetrahydrofolate => 10-Formyltetrahydrofolate + ADP + phosphate | cytosol | 6.3.2.17 | ERR1022366.contigs.RAST.CDS.991 | -
Folylpolyglutamate Synthetase (10Fthf) | 10-Formyltetrahydrofolate + ATP + 4 L-glutamate => 10-formyltetrahydrofolate-[Glu](5) + ADP + 3 H2O + H+ + phosphate | cytosol | 6.3.2.17 | ERR1022366.contigs.RAST.CDS.500 and ERR1022366.contigs.RAST.CDS.500 | -
Methenyltetrahydrofolate Cyclohydrolase | H2O + 5,10-Methenyltetrahydrofolate <=> 10-Formyltetrahydrofolate + H+ | cytosol | 3.5.4.9 | ERR1022366.contigs.RAST.CDS.991 or (ERR1022366.contigs.RAST.CDS.1542 and ERR1022366.contigs.RAST.CDS.1542) | -
dihydropteroate synthase | 2-Amino-4-hydroxy-6-hydroxymethyl-7,8-dihydropteridine diphosphate + 4-Aminobenzoate => Dihydropteroate + Diphosphate | cytosol | 2.5.1.15 | ERR1022366.contigs.RAST.CDS.1236 | -
alkaline phosphatase (Dihydroneopterin) | 7,8-dihydroneopterin 3-triphosphate(4-) + 3 H2O => Dihydroneopterin + 2 H+ + 3 phosphate | cytosol | 3.1.3.1 | ERR1022366.contigs.RAST.CDS.164 | -
dihydroneopterin aldolase | Dihydroneopterin => 2-Amino-4-hydroxy-6-hydroxymethyl-7,8-dihydropteridine + glycolaldehyde | cytosol | 4.1.2.25 | ERR1022366.contigs.RAST.CDS.1237 | -
5-Formethyltetrahydrofolate Cyclo-Ligase | 5-formyltetrahydrofolate(2-) + ATP => ADP + 5,10-Methenyltetrahydrofolate + phosphate | cytosol | 6.3.3.2 | ERR1022366.contigs.RAST.CDS.1122 | -
Methylenetetrahydrofolate Dehydrogenase (NADP) | 5,10-Methylenetetrahydrofolate + NADP+ <=> 5,10-Methenyltetrahydrofolate + NADPH | cytosol | 1.5.1.5 | ERR1022366.contigs.RAST.CDS.1542 and ERR1022366.contigs.RAST.CDS.1542 | -
methylenetetrahydrofolate reductase NADPH2 | 5-Methyltetrahydrofolate + NADP+ <=> 2 H+ + 5,10-Methylenetetrahydrofolate + NADPH | cytosol | 1.5.1.20 | ERR1022366.contigs.RAST.CDS.1633 | -
GTP 7, 8-8, 9-Dihydrolase | GTP + H2O => Formamidopyrimidine nucleoside triphosphate | cytosol | 3.5.4.16 | ERR1022366.contigs.RAST.CDS.1235 | -
Formamidopyrimidine Nucleoside Triphosphate 7, 8-8, 9-Dihydrolase | Formamidopyrimidine nucleoside triphosphate + H2O => 2,5-Diaminopyrimidine nucleoside triphosphate + Formate + H+ | cytosol | 3.5.4.16 | ERR1022366.contigs.RAST.CDS.1235 | -
GTP 7, 8-8, 9-Dihydrolase | 2,5-Diaminopyrimidine nucleoside triphosphate => 2,5-Diamino-6-(5-triphosphoryl-3,4-trihydroxy-2-oxopentyl)- amino-4-oxopyrimidine | cytosol | 3.5.4.16 | ERR1022366.contigs.RAST.CDS.1235 | -
2-Amino-4-Hydroxy-6- (Erythro-1, 2, 3-Trihydroxypropyl) Dihydropteridine Triphosphate 7, 8-8, 9-Dihydrolase | 7,8-dihydroneopterin 3-triphosphate(4-) + H2O => 2,5-Diamino-6-(5-triphosphoryl-3,4-trihydroxy-2-oxopentyl)- amino-4-oxopyrimidine | cytosol | 3.5.4.16 | ERR1022366.contigs.RAST.CDS.1235 | -

Genes: ERR1022366.contigs.RAST.CDS.882, ERR1022366.contigs.RAST.CDS.841, ERR1022366.contigs.RAST.CDS.164, ERR1022366.contigs.RAST.CDS.1222, ERR1022366.contigs.RAST.CDS.500, ERR1022366.contigs.RAST.CDS.1237, ERR1022366.contigs.RAST.CDS.1236, ERR1022366.contigs.RAST.CDS.1122, ERR1022366.contigs.RAST.CDS.991, ERR1022366.contigs.RAST.CDS.1633, ERR1022366.contigs.RAST.CDS.1542, ERR1022366.contigs.RAST.CDS.1235

Subsystem: Folate metabolism